# Circadian rhythm - fly - Ostrinia nubilalis (European corn borer)
KEGG pathway onu04711
Organism: Ostrinia nubilalis (European corn borer) (Eukaryotes > Animals > Insects > Lepidoptera)
Derived from the reference map by orthology, which does not show that the pathway is active here.
Class: Organismal Systems > Environmental adaptation

Interactions and regulation (reference wiring, genes placed by orthology)
* Key: -> activation, -| inhibition, => induced expression, =| repressed expression, --- binding, -+- dissociation, ..> indirect effect, -/- lost interaction, ... state change.
* dco phosphorylates per
* per -> the complex of tim + dco + per
* the complex of tim + dco + per ... the complex of dco + per + tim
* the complex of dco + per + tim ... the complex of dco + per
* the complex of dco + per -| the complex of cyc + Clk
* the complex of cyc + Clk => per; cwo; vri; Pdp1; tim
* Pdp1 => Clk; cyc
* vri =| Clk; cyc
* tim -> the complex of tim + dco + per
* the complex of Lsm12a + 135082426 [ATXN2] -> per (indirect effect)
* sgg phosphorylates tim

Genes
* dco (135074527): casein kinase I isoform X1 [K08960; EC 2.7.11.1]
* per (135086880): period circadian protein [K02633]
* Lsm12a (135085307): protein LSM12 [K23643]
* 135082426: uncharacterized protein LOC135082426 [K23625]
* tim (135087922): protein timeless [K12074]
* Clk (135086749): circadian locomoter output cycles protein kaput [K02223; EC 2.3.1.48]
* cyc (135086822): protein cycle isoform X1 [K02296]
* cwo (135088456): transcription factor cwo isoform X1 [K27237]
* vri (135084225): WASH complex subunit 3 [K12114]
* Pdp1 (135086827): hepatic leukemia factor isoform X1 [K09057]
* sgg (135078077): glycogen synthase kinase-3 beta isoform X1 [K03083; EC 2.7.11.26]
